# RNA polymerase - Pan paniscus (bonobo)
KEGG pathway pps03020
Organism: Pan paniscus (bonobo) (Eukaryotes > Animals > Mammals > Primates)
Derived from the reference map by orthology, which does not show that the pathway is active here.
Class: Genetic Information Processing > Transcription

Genes:
  POLR1A (100974441): DNA-directed RNA polymerase I subunit RPA1 isoform X1 [K02999; EC 2.7.7.6]
  POLR1H (100980023): DNA-directed RNA polymerase I subunit RPA12 [K03000]
  POLR1B (100968021): DNA-directed RNA polymerase I subunit RPA2 isoform X1 [K03002; EC 2.7.7.6]
  POLR1F (100968755): DNA-directed RNA polymerase I subunit RPA43 [K03004]
  POLR1E (100985248): DNA-directed RNA polymerase I subunit RPA49 isoform X2 [K03005]
  POLR2A (100978542): DNA-directed RNA polymerase II subunit RPB1 [K03006; EC 2.7.7.6]
  112440089: LOW QUALITY PROTEIN: DNA-directed RNA polymerases I, II, and III subunit RPABC5 [K03007]
  POLR2L (117974823): DNA-directed RNA polymerases I, II, and III subunit RPABC5 [K03007]
  117980930: DNA-directed RNA polymerase II subunit RPB11-a isoform X1 [K03008]
  117981057: DNA-directed RNA polymerase II subunit RPB11-a isoform X1 [K03008]
  129398187: DNA-directed RNA polymerase II subunit RPB11-a-like [K03008]
  POLR2K (100968278): DNA-directed RNA polymerases I, II, and III subunit RPABC4 [K03009]
  112436904: DNA-directed RNA polymerases I, II, and III subunit RPABC4-like [K03009]
  POLR2B (100968738): DNA-directed RNA polymerase II subunit RPB2 isoform X1 [K03010; EC 2.7.7.6]
  POLR2C (100978061): DNA-directed RNA polymerase II subunit RPB3 [K03011]
  POLR2D (100969259): DNA-directed RNA polymerase II subunit RPB4 [K03012]
  100992899: LOW QUALITY PROTEIN: DNA-directed RNA polymerase II subunit RPB4 [K03012]
  POLR2D (130541277): DNA-directed RNA polymerase II subunit RPB4 [K03012]
  POLR2E (100995503): DNA-directed RNA polymerases I, II, and III subunit RPABC1 isoform X1 [K03013]
  POLR2F (100972387): DNA-directed RNA polymerases I, II, and III subunit RPABC2 isoform X4 [K03014]
  POLR2G (100968084): DNA-directed RNA polymerase II subunit RPB7 [K03015]
  POLR2H (100980213): DNA-directed RNA polymerases I, II, and III subunit RPABC3 isoform X2 [K03016]
  POLR2I (100995061): DNA-directed RNA polymerase II subunit RPB9 [K03017]
  POLR3A (100968441): DNA-directed RNA polymerase III subunit RPC1 [K03018; EC 2.7.7.6]
  POLR3K (100982484): DNA-directed RNA polymerase III subunit RPC10 [K03019]
  117976601: uncharacterized protein LOC117976601 [K03019]
  129394358: DNA-directed RNA polymerase III subunit RPC11 [K03019]
  103786072: DNA-directed RNA polymerases I and III subunit RPAC2 [K03020]
  POLR3B (100969513): DNA-directed RNA polymerase III subunit RPC2 isoform X1 [K03021; EC 2.7.7.6]
  POLR3H (100986988): DNA-directed RNA polymerase III subunit RPC8 [K03022]
  POLR3C (100968512): DNA-directed RNA polymerase III subunit RPC3 isoform X2 [K03023]
  POLR3G (100972743): DNA-directed RNA polymerase III subunit RPC7 isoform X1 [K03024]
  POLR3GL (100993389): DNA-directed RNA polymerase III subunit RPC7-like isoform X1 [K03024]
  POLR3F (100972324): DNA-directed RNA polymerase III subunit RPC6 isoform X1 [K03025]
  POLR3D (100978060): DNA-directed RNA polymerase III subunit RPC4 [K03026]
  POLR1C (100984101): DNA-directed RNA polymerases I and III subunit RPAC1 isoform X1 [K03027]
  POLR3E (100969216): DNA-directed RNA polymerase III subunit RPC5 isoform X1 [K14721]
  POLR2M (103783207): protein GRINL1A [K21987]
  106634690: LOW QUALITY PROTEIN: DNA-directed RNA polymerase II subunit GRINL1A-like [K21987]
  CRCP (103785390): DNA-directed RNA polymerase III subunit RPC9 isoform X1 [K25304]
  CRCP (130540457): DNA-directed RNA polymerase III subunit RPC9 [K25304]
  POLR1G (100990048): DNA-directed RNA polymerase I subunit RPA34 isoform X2 [K25436]
